A KEGG organism pathway
Organism: Paraburkholderia xenovorans LB400 (Prokaryotes > Bacteria > Betaproteobacteria > Paraburkholderia)
Projected from a reference pathway through KEGG orthologs, so not all of it need apply to this organism.

Genes:
- Bxe_A1617: DNA mismatch repair protein MutS [K03555]
- Bxe_A3934: DNA mismatch repair protein MutL [K03572]
- Bxe_A1045: Putative DNA helicase [K03657; EC 5.6.2.4]
- Bxe_A1337: ATP-dependent DNA helicase UvrD [K03657; EC 5.6.2.4]
- Bxe_A1801: Conserved hypothetical protein [K03657; EC 5.6.2.4]
- Bxe_A0768: Exodeoxyribonuclease VII large subunit [K03601; EC 3.1.11.6]
- Bxe_B2829: Exodeoxyribonuclease VII small subunit [K03602; EC 3.1.11.6]
- Bxe_A1564: exonuclease RecJ [K07462; EC 3.1.-.-]
- Bxe_A1224: Putative single-stranded DNA binding protein [K03111]
- Bxe_A4106: single-strand binding protein [K03111]
- Bxe_A3292: DNA polymerase III, alpha subunit [K02337; EC 2.7.7.7]
- Bxe_A4461: DNA polymerase III, beta subunit [K02338; EC 2.7.7.7]
- Bxe_A2361: DNA-directed DNA polymerase [K02343; EC 2.7.7.7]
- Bxe_A0578: DNA polymerase III, delta subunit [K02340; EC 2.7.7.7]
- Bxe_A2262: DNA polymerase III, delta prime subunit [K02341; EC 2.7.7.7]
- Bxe_A0914: DNA polymerase III, epsilon subunit [K02342; EC 2.7.7.7]
- Bxe_A1250: DNA polymerase III, epsilon subunit [K02342; EC 2.7.7.7]
- Bxe_A3637: Putative DNA polymerase III chi subunit [K02339; EC 2.7.7.7]
- Bxe_A1676: NAD-dependent DNA ligase [K01972; EC 6.5.1.2]
- Bxe_C0463: Putative N6 adenine-specific DNA methyltransferase, D12 class [K06223; EC 2.1.1.72]

The pathway described above: Mismatch repair - Paraburkholderia xenovorans LB400
KEGG pathway bxe03430
Class: Genetic Information Processing > Replication and repair
